Organism: Ceratocystis fimbriata CBS 114723. Proteins placed by automatic annotation (unreviewed entries).

Member: phosphatidylethanolamine N-methyltransferase (EC 2.1.1.17). Genes: chol-1 (CFIMG_001201RA, A0A2C5XI13)
  a 1,2-diacyl-sn-glycero-3-phosphoethanolamine + S-adenosyl-L-methionine = a 1,2-diacyl-sn-glycero-3-phospho-N-methylethanolamine + S-adenosyl-L-homocysteine + H(+) [RHEA:11164]
Member: phosphatidyl-N-methylethanolamine N-methyltransferase (EC 2.1.1.71). Genes: chol-2 (CFIMG_003370RA, A0A2C5WZU7)
  a 1,2-diacyl-sn-glycero-3-phospho-N,N-dimethylethanolamine + S-adenosyl-L-methionine = a 1,2-diacyl-sn-glycero-3-phosphocholine + S-adenosyl-L-homocysteine + H(+) [RHEA:32739]
  a 1,2-diacyl-sn-glycero-3-phospho-N-methylethanolamine + S-adenosyl-L-methionine = a 1,2-diacyl-sn-glycero-3-phospho-N,N-dimethylethanolamine + S-adenosyl-L-homocysteine + H(+) [RHEA:32735]

Pathway: phosphatidylcholine biosynthesis (phospholipid metabolism) in Ceratocystis fimbriata CBS 114723.
